Tetrahydrofolate biosynthesis in Larkinella arboricola

Class: Cofactor biosynthesis. Proteins placed by automatic annotation (unreviewed entries).

Sub-pathway: 2-amino-4-hydroxy-6-hydroxymethyl-7,8-dihydropteridine diphosphate from 7,8-dihydroneopterin triphosphate
Step 3 of 4: dihydroneopterin aldolase (EC 4.1.2.25). Genes: LX87_01101 (A0A327X8G2)
  7,8-dihydroneopterin = 6-hydroxymethyl-7,8-dihydropterin + glycolaldehyde [RHEA:10540]

Sub-pathway: 5,6,7,8-tetrahydrofolate from 7,8-dihydrofolate
Step 1 of 1: dihydrofolate reductase (EC 1.5.1.3). Genes: LX87_03199 (A0A327WSM3)
  (6S)-5,6,7,8-tetrahydrofolate + NADP(+) = 7,8-dihydrofolate + NADPH + H(+) [RHEA:15009]

Not placed at a step:
Other members. Genes: LX87_02449 (A0A327WW55)
